Organism: Salmonella bongori serovar 66:z41:- str. SA19983605. Proteins placed by automatic annotation (unreviewed entries).

Member. Genes: norW (LFZ56_05165, A0A248K606)
  2 reduced [nitric oxide reductase rubredoxin domain] + NAD(+) + H(+) = 2 oxidized [nitric oxide reductase rubredoxin domain] + NADH [RHEA:42960]
Other members. Genes: norR (LFZ56_05175, A0A248K6I1), norV (LFZ56_05170, A0A248K7I2)

Pathway: nitric oxide reduction (nitrogen metabolism) in Salmonella bongori serovar 66:z41:- str. SA19983605.
